Taurine and hypotaurine metabolism - Mirounga angustirostris (Northern elephant seal)
KEGG pathway mano00430
Organism: Mirounga angustirostris (Northern elephant seal) (Eukaryotes > Animals > Mammals > Carnivora)
Projected from a reference pathway through KEGG orthologs, so not all of it need apply to this organism.
Only part of this genome's gene assignments is listed here.
Class: Metabolism > Metabolism of other amino acids

Reactions:
- L-Cysteate => Taurine. L-Cysteate <=> Taurine + CO2 (R01682, EC 4.1.1.15). Catalysed by glutamate decarboxylase: GAD1 (123838411), GAD2 (123841821), 123853227.
- Taurine => 5-L-Glutamyl-taurine. (5-L-Glutamyl)-peptide + Taurine <=> Peptide + 5-L-Glutamyl-taurine (R01687, EC 2.3.2.2). Catalysed by gamma-glutamyltranspeptidase / glutathione hydrolase: GGT7 (123851708), GGT6 (123853607); gamma-glutamyltranspeptidase / glutathione hydrolase / leukotriene-C4 hydrolase: GGT5 (123852864), GGT1 (123852865).
- 3-Sulfino-L-alanine => Hypotaurine. 3-Sulfino-L-alanine <=> Hypotaurine + CO2 (R02466, EC 4.1.1.15). Catalysed by glutamate decarboxylase: GAD1, GAD2, 123853227.
- Hypotaurine => Taurine. Hypotaurine + NADPH + H+ + Oxygen <=> Taurine + NADP+ + H2O (R12959, EC 1.8.1.-). Catalysed by dimethylaniline monooxygenase (N-oxide forming) / hypotaurine monooxygenase: 123845412, 123845646, FMO4 (123846244), FMO2 (123846245), FMO1 (123846997), FMO5 (123859192).
